# Pspn
Organism: Rattus norvegicus (translated from human by orthology)
Identifier: O70301
Protein name: Persephin

Regulation collected from pathway and interaction resources:
- Transcription factors without a cited paper, each induces transcription of Pspn: Ets1, Ets2 [TFactS]